Heme A biosynthesis in Paracoccus limosus

Class: Porphyrin-containing compound metabolism. Proteins placed by automatic annotation (unreviewed entries).

Sub-pathway: heme A from heme O
Step 1 of 1: heme a synthase (EC 1.17.99.9). Genes: ctaA (GL279_13770, A0A844H4D8)
  Fe(II)-heme o + 2 A + H2O = Fe(II)-heme a + 2 AH2 [RHEA:63388]
